A KEGG organism pathway
Organism: Dissulfurispira thermophila (Prokaryotes > Bacteria > Nitrospirota > Dissulfurispira)
Projected from a reference pathway through KEGG orthologs, so not all of it need apply to this organism.

Reactions:
* L-Leucine <=> 4-Methyl-2-oxopentanoate. L-Leucine + 2-Oxoglutarate <=> 4-Methyl-2-oxopentanoate + L-Glutamate (R01090, EC 2.6.1.42). Catalysed by branched-chain amino acid aminotransferase: ilvE_1 (JZK55_01520), ilvE_2 (JZK55_06920).
* Enzyme N6-(dihydrolipoyl)lysine => Enzyme N6-(lipoyl)lysine. Enzyme N6-(dihydrolipoyl)lysine + NAD+ <=> Enzyme N6-(lipoyl)lysine + NADH + H+ (R07618, EC 1.8.1.4). Catalysed by dihydrolipoyl dehydrogenase: JZK55_15380.
* (S)-3-Hydroxyisobutyrate <=> (S)-Methylmalonate semialdehyde. (S)-3-Hydroxyisobutyrate + NAD+ <=> (S)-Methylmalonate semialdehyde + NADH + H+ (R05066, EC 1.1.1.31). Catalysed by 3-hydroxyisobutyrate dehydrogenase: JZK55_06360.
* L-Valine <=> 3-Methyl-2-oxobutanoic acid. L-Valine + 2-Oxoglutarate <=> 3-Methyl-2-oxobutanoic acid + L-Glutamate (R01214, EC 2.6.1.42). Catalysed by branched-chain amino acid aminotransferase: ilvE_1, ilvE_2.
* L-Isoleucine <=> (S)-3-Methyl-2-oxopentanoic acid. L-Isoleucine + 2-Oxoglutarate <=> (S)-3-Methyl-2-oxopentanoic acid + L-Glutamate (R02199, EC 2.6.1.42). Catalysed by branched-chain amino acid aminotransferase: ilvE_1, ilvE_2.

The pathway described above: Valine, leucine and isoleucine degradation - Dissulfurispira thermophila
KEGG pathway dtp00280
Class: Metabolism > Amino acid metabolism
